Organism: Mobilisporobacter senegalensis. Proteins placed by automatic annotation (unreviewed entries).

Sub-pathway: (S)-lactate from pyruvate
Step 1 of 1: L-lactate dehydrogenase (EC 1.1.1.27). Genes: ldh (EDD66_10889, A0A3N1XNQ7)
  (S)-lactate + NAD(+) = pyruvate + NADH + H(+) [RHEA:23444]

Pathway: pyruvate fermentation to lactate (fermentation) in Mobilisporobacter senegalensis.
